One subsystem of EMBL GEMs Roseospirillum parvum 930I, a genome-scale metabolic model of Roseospirillum parvum 930I: 20 reactions and 19 genes.
The model file names no subsystems; reactions are grouped by the subsystem or pathway that their identifiers have in BiGG, VMH, KEGG or MetaCyc, so a group may be only a fragment of its pathway.

reaction | equation | compartment | EC | gene rule | PMID
Adenylosuccinate synthase | L-Aspartate + GTP + IMP => N6-(1,2-Dicarboxyethyl)-AMP + GDP + 2 H+ + Phosphate | cytosol | 6.3.4.4 | WP_092616619.1 | -
Adenylsuccinate lyase | N6-(1,2-Dicarboxyethyl)-AMP <=> AMP + Fumarate | cytosol | 4.3.2.2 | WP_092621861.1 | -
Adenylosuccinate lyase | (S)-2-[5-Amino-1-(5-phospho-D-ribosyl)imidazole-4-carboxamido]succinate <=> 5-Amino-1-(5-Phospho-D-ribosyl)imidazole-4-carboxamide + Fumarate | cytosol | 4.3.2.2 | WP_092621861.1 | -
Phosphoribosylaminoimidazolecarboxamide formyltransferase | 10-Formyltetrahydrofolate + 5-Amino-1-(5-Phospho-D-ribosyl)imidazole-4-carboxamide <=> 5-Formamido-1-(5-phospho-D-ribosyl)imidazole-4-carboxamide + 5,6,7,8-Tetrahydrofolate | cytosol | 2.1.2.3 | WP_092615446.1 | -
IMP cyclohydrolase | H2O + IMP <=> 5-Formamido-1-(5-phospho-D-ribosyl)imidazole-4-carboxamide | cytosol | 3.5.4.10 | WP_092615446.1 | -
Phosphoribosylglycinamide formyltransferase | 10-Formyltetrahydrofolate + N1-(5-Phospho-D-ribosyl)glycinamide <=> N2-Formyl-N1-(5-phospho-D-ribosyl)glycinamide + H+ + 5,6,7,8-Tetrahydrofolate | cytosol | 2.1.2.2 | WP_092615306.1 | -
Phosphoribosylformylglycinamidine synthase | ATP + N2-Formyl-N1-(5-phospho-D-ribosyl)glycinamide + L-Glutamine + H2O => ADP + 2-(Formamido)-N1-(5-phospho-D-ribosyl)acetamidine + L-Glutamate + H+ + Phosphate | cytosol | 6.3.5.3 | WP_092614440.1 or WP_092614443.1 | -
Phosphoribosylaminoimidazole synthase | ATP + 2-(Formamido)-N1-(5-phospho-D-ribosyl)acetamidine => ADP + 5-amino-1-(5-phospho-D-ribosyl)imidazole + 2 H+ + Phosphate | cytosol | 6.3.3.1 | WP_092616434.1 | -
Fumarate dependent DHORD | (S)-Dihydroorotate + Fumarate => Orotate + Succinate | cytosol | 1.3.98.1 | - | -
Orotate phosphoribosyltransferase | Orotidine 5'-phosphate + Diphosphate <=> Orotate + 5-Phospho-alpha-D-ribose 1-diphosphate | cytosol | 2.4.2.10 | WP_092619792.1 | -
Glutamine phosphoribosyldiphosphate amidotransferase | L-Glutamine + H2O + 5-Phospho-alpha-D-ribose 1-diphosphate => L-Glutamate + Diphosphate + 5-Phospho-beta-D-ribosylamine | cytosol | 2.4.2.14 | WP_092618782.1 | -
Phosphoribosylglycinamide synthase | ATP + Glycine + 5-Phospho-beta-D-ribosylamine <=> ADP + N1-(5-Phospho-D-ribosyl)glycinamide + H+ + Phosphate | cytosol | 6.3.4.13 | WP_092614359.1 or WP_092616434.1 | -
Aspartate carbamoyltransferase | L-Aspartate + Carbamoyl phosphate => N-Carbamoyl-L-aspartate + H+ + Phosphate | cytosol | 2.1.3.2 | WP_092615146.1 | -
Dihydroorotase | (S)-Dihydroorotate + H2O <=> N-Carbamoyl-L-aspartate + H+ | cytosol | 3.5.2.3 | WP_092614049.1 or WP_092615144.1 | -
CTP synthase (glutamine) | ATP + L-Glutamine + H2O + UTP => ADP + CTP + L-Glutamate + 2 H+ + Phosphate | cytosol | 6.3.4.2 | WP_092618956.1 | -
IMP dehydrogenase | H2O + IMP + NAD+ => H+ + NADH + Xanthosine 5'-phosphate | cytosol | 1.1.1.205 | WP_092620719.1 | -
GMP synthase | ATP + Ammonium + Xanthosine 5'-phosphate => AMP + GMP + 2 H+ + Diphosphate | cytosol | 6.3.5.2 | WP_092617784.1 or WP_092620723.1 | -
GMP synthase | ATP + L-Glutamine + H2O + Xanthosine 5'-phosphate => AMP + L-Glutamate + GMP + 2 H+ + Diphosphate | cytosol | 6.3.5.2 | WP_092617784.1 or WP_092620723.1 | -
Orotidine-5'-phosphate decarboxylase | H+ + Orotidine 5'-phosphate => CO2 + UMP | cytosol | 4.1.1.23 | WP_092621764.1 | -
Phosphoribosylaminoimidazolesuccinocarboxamide synthase | 5-amino-1-(5-phospho-D-ribosyl)imidazole-4-carboxylate + L-Aspartate + ATP => (S)-2-[5-Amino-1-(5-phospho-D-ribosyl)imidazole-4-carboxamido]succinate + ADP + H+ + Phosphate | cytosol | 6.3.2.6 | WP_092614434.1 | -

Genes: WP_092621861.1, WP_092616619.1, WP_092615446.1, WP_092615146.1, WP_092618956.1, WP_092614049.1, WP_092615144.1, WP_092615306.1, WP_092618782.1, WP_092617784.1, WP_092620723.1, WP_092620719.1, WP_092621764.1, WP_092619792.1, WP_092614359.1, WP_092616434.1, WP_092614434.1, WP_092614440.1, WP_092614443.1

Subsystem: Purine and Pyrimidine Biosynthesis